DCAF1
Organism: Homo sapiens
Evidence: text mining, prediction, high-throughput screens or automatic expansion of pathway diagrams; not curated as such by hand
Identifier: Q9Y4B6
Protein name: DDB1- and CUL4-associated factor 1

Text-mined or predicted regulation:
PRKDC (DNA-dependent protein kinase catalytic subunit) acts on DCAF1 [Sparser; PMID 24028781]
TP53 (Cellular tumor antigen p53) induces transcription of DCAF1 [ExTRI; PMID 22184063]
Transcription factors without a cited paper, each regulates transcription of DCAF1: CEBPA, E2F1, EGR1, ETS1, FOS, GATA3, HNF4A, MITF, SPI1 [PAZAR, DoRothEA confidence D]; CTCF [ARACNe-GTEx, PAZAR, DoRothEA confidence D]; E2F4 [JASPAR, PAZAR, DoRothEA confidence C]; ELK4, GLYR1, SIX5, ZBTB33 [ReMap, DoRothEA confidence D]
Phosphorylation at Ser895 by PRKDC [Sparser; PMID 24028781]